Pathway: Citrate cycle (TCA cycle) - Carcharhinus amblyrhynchos (grey reef shark)
KEGG pathway camb00020
Organism: Carcharhinus amblyrhynchos (grey reef shark)
Projected from a reference pathway through KEGG orthologs, so not all of it need apply to this organism.
Only part of this genome's gene assignments is listed here.
Class: Metabolism > Carbohydrate metabolism

The citrate cycle (TCA cycle, Krebs cycle) is an important aerobic pathway for the final steps of the oxidation of carbohydrates and fatty acids. The cycle starts with acetyl-CoA, the activated form of acetate, derived from glycolysis and pyruvate oxidation for carbohydrates and from beta oxidation of fatty acids. The two-carbon acetyl group in acetyl-CoA is transferred to the four-carbon compound of oxaloacetate to form the six-carbon compound of citrate. In a series of reactions two carbons in citrate are oxidized to CO2 and the reaction pathway supplies NADH for use in the oxidative phosphorylation and other metabolic processes. The pathway also supplies important precursor metabolites including 2-oxoglutarate. At the end of the cycle the remaining four-carbon part is transformed back to oxaloacetate. According to the genome sequence data, many organisms seem to lack genes for the full cycle, but contain genes for specific segments.

## Citrate cycle (TCA cycle, Krebs cycle) (module M00009, partly present)
Step 1: Acetyl-CoA + Oxaloacetate <=> Citrate. Reaction R00351.
Step 2: Citrate <=> Isocitrate. Citrate <=> cis-Aconitate + H2O (R01325, EC 4.2.1.3). Catalysed by aconitate hydratase: aco1 (145342870), aco2 (145361654). Then: Isocitrate <=> cis-Aconitate + H2O (R01900, EC 4.2.1.3). Catalysed by aconitate hydratase: aco1, aco2. Alternatively: Citrate <=> Isocitrate (R01324, EC 4.2.1.3). Catalysed by aconitate hydratase: aco1, aco2.
Step 3: Isocitrate => 2-Oxoglutarate. Reaction R01899 then R00268 or R00267 or R00709.
Step 4: 2-Oxoglutarate + Enzyme N6-(lipoyl)lysine => [Dihydrolipoyllysine-residue succinyltransferase] S-succinyldihydrolipoyllysine. Reaction R00621 then R03316 or R01700.
Step 5: [Dihydrolipoyllysine-residue succinyltransferase] S-succinyldihydrolipoyllysine <=> Succinyl-CoA + Enzyme N6-(dihydrolipoyl)lysine. Reaction R02570.
Step 6: Enzyme N6-(dihydrolipoyl)lysine <=> Enzyme N6-(lipoyl)lysine. Enzyme N6-(dihydrolipoyl)lysine + NAD+ <=> Enzyme N6-(lipoyl)lysine + NADH + H+ (R07618, EC 1.8.1.4). Catalysed by dihydrolipoyl dehydrogenase: dld (145355254).
Step 7: Succinyl-CoA <=> Succinate. GTP + Succinate + CoA <=> GDP + Orthophosphate + Succinyl-CoA (R00432, EC 6.2.1.4). Catalysed by succinyl-CoA synthetase alpha subunit: suclg1 (145347619); succinyl-CoA synthetase beta subunit: suclg2 (145338964), LOC145342299 (145342299), LOC145353440 (145353440). Alternatively: ITP + Succinate + CoA <=> IDP + Orthophosphate + Succinyl-CoA (R00727, EC 6.2.1.4). Catalysed by succinyl-CoA synthetase alpha subunit: suclg1; succinyl-CoA synthetase beta subunit: suclg2, LOC145342299, LOC145353440.
Step 8: Succinate <=> Fumarate. Reaction R02164.
Step 9: Fumarate <=> (S)-Malate. (S)-Malate <=> Fumarate + H2O (R01082, EC 4.2.1.2). Catalysed by fumarate hydratase, class II: fh (145351069).
Step 10: (S)-Malate <=> Oxaloacetate. (S)-Malate + NAD+ <=> Oxaloacetate + NADH + H+ (R00342, EC 1.1.1.37). Catalysed by malate dehydrogenase: mdh2 (145357242).
